Butanoate metabolism - Duganella zoogloeoides
KEGG pathway dzo00650
Organism: Duganella zoogloeoides (Prokaryotes > Bacteria > Betaproteobacteria > Duganella)
Derived from the reference map by orthology, which does not show that the pathway is active here.
Class: Metabolism > Carbohydrate metabolism

Ketone body biosynthesis, acetyl-CoA => acetoacetate/3-hydroxybutyrate/acetone (module M00088, partly present)
1) Acetyl-CoA <=> Acetoacetyl-CoA. 2 Acetyl-CoA <=> CoA + Acetoacetyl-CoA (R00238, EC 2.3.1.9). Catalysed by acetyl-CoA C-acetyltransferase: SR858_25730, SR858_26775.
2) Acetoacetyl-CoA + Acetyl-CoA => (S)-3-Hydroxy-3-methylglutaryl-CoA. Reaction R01978. No gene is listed for this step.
3) (S)-3-Hydroxy-3-methylglutaryl-CoA => Acetoacetate + Acetyl-CoA. (S)-3-Hydroxy-3-methylglutaryl-CoA <=> Acetyl-CoA + Acetoacetate (R01360, EC 4.1.3.4). Catalysed by hydroxymethylglutaryl-CoA lyase: SR858_26665.
4) Acetoacetate <=> (R)-3-Hydroxybutanoate. (R)-3-Hydroxybutanoate + NAD+ <=> Acetoacetate + NADH + H+ (R01361, EC 1.1.1.30). Catalysed by 3-hydroxybutyrate dehydrogenase: SR858_14880.
5) From the product of step 3: Acetoacetate => Acetone. Reaction R01366. No gene is listed for this step.

Further reactions
- Succinate semialdehyde => Succinate. Succinate semialdehyde + NAD+ + H2O <=> Succinate + NADH + H+ (R00713, EC 1.2.1.16). Catalysed by succinate-semialdehyde dehydrogenase / glutarate-semialdehyde dehydrogenase: SR858_08115, SR858_15785, gabD (SR858_26040).
- Succinate semialdehyde => Succinate. Succinate semialdehyde + NADP+ + H2O <=> Succinate + NADPH + H+ (R00714, EC 1.2.1.16, 1.2.1.79). Catalysed by succinate-semialdehyde dehydrogenase / glutarate-semialdehyde dehydrogenase: SR858_08115, SR858_15785, gabD.
- Acetoacetate <=> Acetoacetyl-CoA. Succinyl-CoA + Acetoacetate <=> Succinate + Acetoacetyl-CoA (R00410, EC 2.8.3.5). Catalysed by 3-oxoacid CoA-transferase subunit A: SR858_14900; 3-oxoacid CoA-transferase subunit B: SR858_14895.
- Succinate <=> Fumarate. Quinone + Succinate <=> Hydroquinone + Fumarate (R02164, EC 1.3.5.1). Catalysed by succinate dehydrogenase flavoprotein subunit: sdhA (SR858_18580); succinate dehydrogenase iron-sulfur subunit: SR858_18575; succinate dehydrogenase cytochrome b subunit: sdhC (SR858_18590); succinate dehydrogenase membrane anchor subunit: sdhD (SR858_18585).
- (R)-Malate <=> Pyruvate. (R)-Malate + NAD+ <=> Pyruvate + CO2 + NADH + H+ (R00215, EC 1.1.1.83). Catalysed by tartrate dehydrogenase/decarboxylase / D-malate dehydrogenase: SR858_02835, SR858_13030.
- Pyruvate => (S)-2-Acetolactate. (S)-2-Acetolactate + CO2 <=> 2 Pyruvate (R00226, EC 2.2.1.6). Catalysed by acetolactate synthase I/II/III large subunit: SR858_17995, SR858_21870; acetolactate synthase I/III small subunit: ilvN (SR858_17990).
- Butanoyl-CoA => Crotonoyl-CoA. Butanoyl-CoA + FAD <=> FADH2 + Crotonoyl-CoA (R01175, EC 1.3.8.1). Catalysed by butyryl-CoA dehydrogenase: SR858_26765.
- (S)-3-Hydroxybutanoyl-CoA <=> Acetoacetyl-CoA. (S)-3-Hydroxybutanoyl-CoA + NAD+ <=> Acetoacetyl-CoA + NADH + H+ (R01975, EC 1.1.1.35). Catalysed by 3-hydroxyacyl-CoA dehydrogenase: SR858_13060, SR858_23690.
- (S)-3-Hydroxybutanoyl-CoA <=> Acetoacetyl-CoA. (S)-3-Hydroxybutanoyl-CoA + NADP+ <=> Acetoacetyl-CoA + NADPH + H+ (R01976, EC 1.1.1.157). Catalysed by 3-hydroxybutyryl-CoA dehydrogenase: paaH (SR858_22790).
- (R)-3-Hydroxybutanoyl-CoA <=> Acetoacetyl-CoA. (R)-3-Hydroxybutanoyl-CoA + NADP+ <=> Acetoacetyl-CoA + NADPH + H+ (R01977, EC 1.1.1.36). Catalysed by acetoacetyl-CoA reductase: phbB (SR858_25725).
- (R)-3-Hydroxybutanoyl-CoA <=> Poly-beta-hydroxybutyrate. n (R)-3-Hydroxybutanoyl-CoA <=> Poly-beta-hydroxybutyrate + n CoA (R04254, EC 2.3.1.304). Catalysed by poly[(R)-3-hydroxyalkanoate] polymerase subunit PhaC: phaC (SR858_10520).
- Poly-beta-hydroxybutyrate <=> (R)-3-((R)-3-Hydroxybutanoyloxy)butanoate. Poly-beta-hydroxybutyrate + H2O <=> Poly[(R)-3-hydroxybutanoate]x + (R)-3-((R)-3-Hydroxybutanoyloxy)butanoate (R05118, EC 3.1.1.75). Catalysed by poly(3-hydroxybutyrate) depolymerase: SR858_17150, phaZ (SR858_21130).
- (R)-3-((R)-3-Hydroxybutanoyloxy)butanoate <=> (R)-3-Hydroxybutanoate. (R)-3-((R)-3-Hydroxybutanoyloxy)butanoate + H2O <=> 2 (R)-3-Hydroxybutanoate (R00048, EC 3.1.1.22). Catalysed by hydroxybutyrate-dimer hydrolase: SR858_26175.
- Succinyl-CoA <=> Succinate. Succinyl-CoA + Acetate <=> Acetyl-CoA + Succinate (R10343, EC 2.8.3.18). Catalysed by succinyl-CoA:acetate CoA-transferase: SR858_18635.

Compounds on the reference map, across all species
Pyruvate; Acetyl-CoA; L-Glutamate; 2-Oxoglutarate; Succinate; Succinyl-CoA; Fumarate; Methanol; Butanoyl-CoA; Acetoacetate; Acetone; Succinate semialdehyde; Butanoic acid; Acetoacetyl-CoA; 4-Aminobutanoate; (S)-3-Hydroxy-3-methylglutaryl-CoA; (R)-Malate; Diacetyl; (R)-Acetoin; Crotonoyl-CoA; 4-Hydroxybutanoic acid; (R)-3-Hydroxybutanoate; (S)-3-Hydroxybutanoyl-CoA; Maleic acid; Butanal; (S)-Acetoin; Propan-2-ol; Vinylacetyl-CoA; Glutaconyl-1-CoA; Butanoylphosphate; 2-Hydroxyglutarate; (R,R)-Butane-2,3-diol; (S,S)-Butane-2,3-diol; 2-Hydroxyglutaryl-CoA; (R)-3-Hydroxybutanoyl-CoA; (R)-3-((R)-3-Hydroxybutanoyloxy)butanoate; (S)-2-Acetolactate; 1-Butanol; Poly-beta-hydroxybutyrate; 3-Butynoate; 3-Butyn-1-al; 3-Butyn-1-ol; 4-Hydroxybutyryl-CoA; Methyl acetate; meso-2,3-Butanediol; Propane; Butane

Related pathways
- Glycolysis / Gluconeogenesis; Citrate cycle (TCA cycle); Alanine, aspartate and glutamate metabolism; Arginine and proline metabolism; Pyruvate metabolism; Vitamin B6 metabolism
